Organism: Leptocoma aspasia. Proteins placed by automatic annotation (unreviewed entries).

Sub-pathway: serotonin from L-tryptophan
Step 1 of 2: tryptophan 5-monooxygenase (EC 1.14.16.4). Genes: Tph2 (LEPASP_R04645, A0A7L0UW97), Tph1 (LEPASP_R05438, A0A7L0V0B0)
  (6R)-L-erythro-5,6,7,8-tetrahydrobiopterin + L-tryptophan + O2 = 5-hydroxy-L-tryptophan + (4aS,6R)-4a-hydroxy-L-erythro-5,6,7,8-tetrahydrobiopterin [RHEA:16709]

Pathway: serotonin biosynthesis (aromatic compound metabolism) in Leptocoma aspasia.
